A KEGG organism pathway
Organism: Melampsora larici-populina (Eukaryotes > Fungi > Basidiomycetes > Pucciniomycetes)
Derived from the reference map by orthology, which does not show that the pathway is active here.

Interactions and regulation (reference wiring, genes placed by orthology)
3',5'-Cyclic AMP activates MELLADRAFT_103532 [PKA] group (MELLADRAFT_103532 [PKA], MELLADRAFT_35870 [PKA], MELLADRAFT_40213 [PKA], MELLADRAFT_41186 [PKA], MELLADRAFT_78487 [PKA], MELLADRAFT_87329 [PKA], MELLADRAFT_94122 [PKA], MELLADRAFT_94151 [PKA]).
MELLADRAFT_76428 [GNB1] activates MELLADRAFT_45703 [RHOA]/MELLADRAFT_89515 [RHOA].

Genes
MELLADRAFT_76428: heterotrimeric G-protein beta subunit (G-beta, Gpb) [K04536]
MELLADRAFT_103532: hypothetical protein [K04345; EC 2.7.11.11]
MELLADRAFT_35870: hypothetical protein [K04345; EC 2.7.11.11]
MELLADRAFT_40213: hypothetical protein [K04345; EC 2.7.11.11]
MELLADRAFT_41186: hypothetical protein [K04345; EC 2.7.11.11]
MELLADRAFT_78487: hypothetical protein [K04345; EC 2.7.11.11]
MELLADRAFT_87329: hypothetical protein [K04345; EC 2.7.11.11]
MELLADRAFT_94122: hypothetical protein [K04345; EC 2.7.11.11]
MELLADRAFT_94151: hypothetical protein [K04345; EC 2.7.11.11]
MELLADRAFT_44603: heterotrimeric G-protein alpha subunit (G-alpha, GPA1) [K04630]
MELLADRAFT_47478: heterotrimeric G-protein alpha subunit (G-alpha, GPA3) [K04630]
MELLADRAFT_85798: hypothetical protein [K04630]
MELLADRAFT_35306: hypothetical protein [K14685]
MELLADRAFT_45703: hypothetical protein [K04513]
MELLADRAFT_89515: hypothetical protein [K04513]
MELLADRAFT_38743: hypothetical protein [K07297]
MELLADRAFT_44573: hypothetical protein [K07297]

This pathway is Hormone signaling - Melampsora larici-populina.
KEGG pathway mlr04081
Class: Environmental Information Processing > Signaling molecules and interaction
